Carbohydrate-active enzymes of one genome, by CAZy family (locus or protein name [GenBank protein]).
Glycoside Hydrolases (GH) in 17 proteins; GlycosylTransferases (GT) in 8 proteins; Carbohydrate Esterases (CE) in 1 proteins; Carbohydrate-Binding Modules (CBM) in 2 proteins

GH19 (1): D1092_03595 [QEE12100.1]
GH23 (4): D1092_05690 [QEE12480.1]; D1092_01950 [QEE11796.1]; D1092_04525 [QEE12268.1]; D1092_03905 [QEE12155.1]
GH24 (6): D1092_00835 [QEE11603.1]; D1092_04485 [QEE12261.1]; D1092_03925 [QEE12159.1]; D1092_02845 [QEE11960.1]; D1092_07280 [QEE12746.1]; D1092_02740 [QEE11944.1]
GH103 (1): D1092_00335 [QEE11508.1]
GHnc (3): D1092_09045 [QEE13064.1]; D1092_08020 [QEE12872.1]; D1092_04250 [QEE12217.1]
GT4 (1): D1092_01830 [QEE11773.1]
GT19 (1): D1092_02960 [QEE11983.1]
GT28 (1): D1092_05640 [QEE12471.1]
GT30 (1): D1092_00795 [QEE11595.1]
GT51 (2): D1092_01620 [QEE11732.1]; D1092_04100 [QEE12190.1]
GT84+GH189+GH94 (1): D1092_09075 [QEE13069.1]
GT119 (1): D1092_05645 [QEE12472.1]
CE11 (1): D1092_05605 [QEE12464.1]
CBM50 (2): D1092_08975 (LysM) [QEE13051.1]; D1092_02265 [QEE11858.1]

Name of this entry: Bartonella sp. OE 1-1.